Pyrimidine salvage in Candidatus Eisenbacteria bacterium

Genome GCA_020349905.1 (Other_Bacteria); 8 of 11 orthologous groups present.

- Cdd, Cytidine deaminase (COG0295; EC 3.5.4.5): JSW03_07325 (UCF77916.1, 128 aa)
- SsnA, Cytosine deaminase (COG0402; EC 3.5.4.1): JSW03_10945 (UCF79903.1, 437 aa), JSW03_11270 (UCF79906.1, 430 aa)
- PyrR, Uracil phosphoribosyltransferase (COG2065; EC 2.4.2.9): JSW03_03930 (UCF79822.1, 174 aa)
- Udk, Uridine kinase (COG0572; EC 2.7.1.48): JSW03_11290 (UCF78641.1, 204 aa)
- DeoA, Thymidine phosphorylase (COG0213; EC 2.4.2.4): JSW03_07335 (UCF77918.1, 433 aa)
- NrdA, Ribonucleotide reductase alpha subunit (COG0209; EC 1.17.4.1): JSW03_05320 (UCF79842.1, 740 aa)
- Tdk, Thymidine kinase (COG1435; EC 2.7.1.21): JSW03_11295 (UCF78642.1, 230 aa)
- Udp, Uridine phosphorylase (COG2820; EC 2.4.2.3): JSW03_04005 (UCF79414.1, 257 aa)
Not found in this genome: Upp (COG0035), NrdB (COG0208), URH1 (COG1957)
